Pathway: Selenocompound metabolism - Dromaius novaehollandiae (emu)
KEGG pathway dne00450
Organism: Dromaius novaehollandiae (emu) (Eukaryotes > Animals > Birds > Palaeognathae)
The steps and any description are KEGG's general ones. This genome's genes are matched to them by orthology.
Class: Metabolism > Metabolism of other amino acids

Reactions
L-Selenocysteine => L-Alanine + Hydrogen selenide. L-Selenocysteine + Reduced acceptor <=> Hydrogen selenide + L-Alanine + Acceptor (R03599, EC 4.4.1.16). Catalysed by selenocysteine lyase: SCLY (112983446).
Hydrogen selenide => Selenophosphoric acid. ATP + Hydrogen selenide + H2O <=> AMP + Selenophosphoric acid + Orthophosphate (R03595, EC 2.7.9.3). Catalysed by selenide, water dikinase: SEPHS1 (112994799).
O-Phosphoseryl-tRNA(Sec) + Selenophosphoric acid => L-Selenocysteinyl-tRNA(Sec). O-Phosphoseryl-tRNA(Sec) + Selenophosphoric acid + H2O <=> L-Selenocysteinyl-tRNA(Sec) + 2 Orthophosphate (R08224, EC 2.9.1.2). Catalysed by O-phospho-L-seryl-tRNASec:L-selenocysteinyl-tRNA synthase: SEPSECS (112995473).
Selenate => Adenylyl selenate. ATP + Selenate <=> Diphosphate + Adenylyl selenate (R04929, EC 2.7.7.4). Catalysed by 3'-phosphoadenosine 5'-phosphosulfate synthase: PAPSS2 (112981608), PAPSS1 (112987878).
Se-Methyl-L-selenocysteine => Methaneselenol. Se-Methyl-L-selenocysteine + H2O <=> Pyruvate + Ammonia + Methaneselenol (R09366, EC 4.4.1.1, 4.4.1.13). Catalysed by kynurenine---oxoglutarate transaminase / cysteine-S-conjugate beta-lyase / glutamine---phenylpyruvate transaminase: KYAT1 (112989555), KYAT3 (112993135); cystathionine gamma-lyase: CTH (112982273).
Se-Methyl-L-selenocysteine => Methylselenopyruvate. Se-Methyl-L-selenocysteine + 4-Methylthio-2-oxobutanoic acid <=> Methylselenopyruvate + L-Methionine (R09373, EC 2.6.1.-). Catalysed by kynurenine---oxoglutarate transaminase / cysteine-S-conjugate beta-lyase / glutamine---phenylpyruvate transaminase: KYAT1, KYAT3.
L-Selenocystathionine => Selenohomocysteine. L-Selenocystathionine + H2O <=> Selenohomocysteine + Ammonia + Pyruvate (R04941, EC 4.4.1.13). Catalysed by kynurenine---oxoglutarate transaminase / cysteine-S-conjugate beta-lyase / glutamine---phenylpyruvate transaminase: KYAT1, KYAT3.
Selenohomocysteine => L-Selenomethionine. Selenohomocysteine + 5-Methyltetrahydropteroyltri-L-glutamate <=> L-Selenomethionine + Tetrahydropteroyltri-L-glutamate (R09365, EC 2.1.1.13). Catalysed by 5-methyltetrahydrofolate--homocysteine methyltransferase: MTR (112988431).
L-Selenomethionine => Methaneselenol. L-Selenomethionine + H2O <=> Methaneselenol + Ammonia + 2-Oxobutanoate (R04770, EC 4.4.1.1). Catalysed by cystathionine gamma-lyase: CTH.
L-Selenomethionine => Selenomethionyl-tRNA(Met). ATP + L-Selenomethionine + tRNA(Met) <=> AMP + Diphosphate + Selenomethionyl-tRNA(Met) (R04773, EC 6.1.1.10). Catalysed by methionyl-tRNA synthetase: MARS1 (112979864), MARS2 (112990885).
Selenite => Hydrogen selenide. Hydrogen selenide + 3 NADP+ + 3 H2O <=> Selenite + 3 NADPH + 5 H+ (R03596, EC 1.8.1.9). Catalysed by thioredoxin reductase (NADPH): TXNRD3 (112979151), TXNRD2 (112987136), TXNRD1 (112993965).
L-Seryl-tRNA(Sec) => O-Phosphoseryl-tRNA(Sec). L-Seryl-tRNA(Sec) + ATP <=> O-Phosphoseryl-tRNA(Sec) + ADP (R08223, EC 2.7.1.164). Catalysed by O-phosphoseryl-tRNA(Sec) kinase: PSTK (112994033).
Methylselenic acid => Methaneselenol. 2 NADPH + 2 H+ + Methylselenic acid <=> 2 NADP+ + 2 H2O + Methaneselenol (R09372, EC 1.8.1.9). Catalysed by thioredoxin reductase (NADPH): TXNRD3, TXNRD2, TXNRD1.
